Organism: Luteimicrobium subarcticum. Proteins placed by automatic annotation (unreviewed entries).

Sub-pathway: phenylpyruvate from prephenate
Step 1 of 1: prephenate dehydratase (EC 4.2.1.51). Genes: CLV34_0477 (A0A2M8WUL7)
  prephenate + H(+) = 3-phenylpyruvate + CO2 + H2O [RHEA:21648]

Pathway: L-phenylalanine biosynthesis (amino-acid biosynthesis) in Luteimicrobium subarcticum.
